# Glycolysis / Gluconeogenesis - Candidatus Fermentithermobacillus carboniphilus
KEGG pathway fcz00010
Organism: Candidatus Fermentithermobacillus carboniphilus (Prokaryotes > Bacteria > other Bacillota > Fermentithermobacillus)
Projected from a reference pathway through KEGG orthologs, so not all of it need apply to this organism.
Class: Metabolism > Carbohydrate metabolism

Glycolysis is the process of converting glucose into pyruvate and generating small amounts of ATP (energy) and NADH (reducing power). It is a central pathway that produces important precursor metabolites: six-carbon compounds of glucose-6P and fructose-6P and three-carbon compounds of glycerone-P, glyceraldehyde-3P, glycerate-3P, phosphoenolpyruvate, and pyruvate. Acetyl-CoA, another important precursor metabolite, is produced by oxidative decarboxylation of pyruvate. When the enzyme genes of this pathway are examined in completely sequenced genomes, the reaction steps of three-carbon compounds from glycerone-P to pyruvate form a conserved core module, which is found in almost all organisms and which sometimes contains operon structures in bacterial genomes. Gluconeogenesis is a synthesis pathway of glucose from noncarbohydrate precursors. It is essentially a reversal of glycolysis with minor variations of alternative paths.

## Gluconeogenesis, oxaloacetate => fructose-6P (module M00003, complete in this genome)
1. Oxaloacetate => Phosphoenolpyruvate. ATP + Oxaloacetate <=> ADP + Phosphoenolpyruvate + CO2 (R00341, EC 4.1.1.49). Catalysed by phosphoenolpyruvate carboxykinase (ATP): pckA (IMF26_00230).
2. Phosphoenolpyruvate <=> 2-Phospho-D-glycerate. 2-Phospho-D-glycerate <=> Phosphoenolpyruvate + H2O (R00658, EC 4.2.1.11). Catalysed by enolase 1/2/3: eno (IMF26_05340).
3. 2-Phospho-D-glycerate <=> 3-Phospho-D-glycerate (R01518, EC 5.4.2.12). Catalysed by 2,3-bisphosphoglycerate-independent phosphoglycerate mutase: IMF26_05345.
4. 3-Phospho-D-glycerate <=> 3-Phospho-D-glyceroyl phosphate. ATP + 3-Phospho-D-glycerate <=> ADP + 3-Phospho-D-glyceroyl phosphate (R01512, EC 2.7.2.3). Catalysed by phosphoglycerate kinase: IMF26_05355.
5. 3-Phospho-D-glyceroyl phosphate <=> D-Glyceraldehyde 3-phosphate. D-Glyceraldehyde 3-phosphate + Orthophosphate + NAD+ <=> 3-Phospho-D-glyceroyl phosphate + NADH + H+ (R01061, EC 1.2.1.12). Catalysed by glyceraldehyde 3-phosphate dehydrogenase (phosphorylating): gap (IMF26_05360).
6. D-Glyceraldehyde 3-phosphate <=> Glycerone phosphate (R01015, EC 5.3.1.1). Catalysed by triosephosphate isomerase (TIM): IMF26_05350.
7. Glycerone phosphate + D-Glyceraldehyde 3-phosphate <=> D-Fructose 1,6-bisphosphate. D-Fructose 1,6-bisphosphate <=> Glycerone phosphate + D-Glyceraldehyde 3-phosphate (R01068, EC 4.1.2.13). Catalysed by fructose 1,6-bisphosphate aldolase/phosphatase: IMF26_10595; fructose-bisphosphate aldolase, class II: IMF26_04700, IMF26_09105; fructose-bisphosphate aldolase / 2-amino-3,7-dideoxy-D-threo-hept-6-ulosonate synthase: IMF26_04705.
8. D-Fructose 1,6-bisphosphate => D-Fructose 6-phosphate. D-Fructose 1,6-bisphosphate + H2O <=> D-Fructose 6-phosphate + Orthophosphate (R00762, EC 3.1.3.11). Catalysed by fructose 1,6-bisphosphate aldolase/phosphatase: IMF26_10595; fructose-1,6-bisphosphatase II: glpX (IMF26_09115).

## Glycolysis (Embden-Meyerhof pathway), glucose => pyruvate (module M00001, partly present)
1. alpha-D-Glucose => alpha-D-Glucose 6-phosphate. Reaction R01786 or R02189 or R09085. No gene is listed for this step.
2. alpha-D-Glucose 6-phosphate <=> D-Fructose 6-phosphate (R13199, EC 5.3.1.9). Catalysed by glucose-6-phosphate isomerase, archaeal: IMF26_07795.
3. D-Fructose 6-phosphate => D-Fructose 1,6-bisphosphate. ATP + D-Fructose 6-phosphate <=> ADP + D-Fructose 1,6-bisphosphate (R00756, EC 2.7.1.11). Catalysed by 6-phosphofructokinase 1: pfkA (IMF26_03070).
4. D-Fructose 1,6-bisphosphate <=> Glycerone phosphate + D-Glyceraldehyde 3-phosphate. Reaction R01068 (IMF26_10595, IMF26_04700, IMF26_09105, IMF26_04705), as in step 7 of module M00003.
5. Glycerone phosphate <=> D-Glyceraldehyde 3-phosphate. Reaction R01015 (IMF26_05350), as in step 6 of module M00003.
6. D-Glyceraldehyde 3-phosphate <=> 3-Phospho-D-glyceroyl phosphate. Reaction R01061 (gap), as in step 5 of module M00003.
7. 3-Phospho-D-glyceroyl phosphate <=> 3-Phospho-D-glycerate. Reaction R01512 (IMF26_05355), as in step 4 of module M00003.
8. 3-Phospho-D-glycerate <=> 2-Phospho-D-glycerate. Reaction R01518 (IMF26_05345), as in step 3 of module M00003.
9. 2-Phospho-D-glycerate <=> Phosphoenolpyruvate. Reaction R00658 (eno), as in step 2 of module M00003.
10. Phosphoenolpyruvate => Pyruvate. ATP + Pyruvate <=> ADP + Phosphoenolpyruvate (R00200, EC 2.7.1.40). Catalysed by pyruvate kinase: pyk (IMF26_03065).

## Further reactions
Pyruvate <=> Acetyl-CoA. 2 Reduced ferredoxin + Acetyl-CoA + CO2 + 2 H+ <=> 2 Oxidized ferredoxin + Pyruvate + CoA (R01196, EC 1.2.7.1, 1.2.7.11). Catalysed by pyruvate ferredoxin oxidoreductase alpha subunit: porA (IMF26_06930); pyruvate ferredoxin oxidoreductase beta subunit: IMF26_06925; pyruvate ferredoxin oxidoreductase delta subunit: IMF26_06935; pyruvate ferredoxin oxidoreductase gamma subunit: IMF26_06940; 2-oxoglutarate/2-oxoacid ferredoxin oxidoreductase subunit alpha: IMF26_02210, IMF26_10890; 2-oxoglutarate/2-oxoacid ferredoxin oxidoreductase subunit beta: IMF26_02205, IMF26_10895.
Enzyme N6-(dihydrolipoyl)lysine <=> Enzyme N6-(lipoyl)lysine. Enzyme N6-(dihydrolipoyl)lysine + NAD+ <=> Enzyme N6-(lipoyl)lysine + NADH + H+ (R07618, EC 1.8.1.4). Catalysed by dihydrolipoyl dehydrogenase: lpdA (IMF26_02395).
alpha-D-Glucose 6-phosphate <=> beta-D-Glucose 6-phosphate (R02739, EC 5.3.1.9). Catalysed by glucose-6-phosphate isomerase, archaeal: IMF26_07795.
alpha-D-Glucose 6-phosphate <=> beta-D-Fructose 6-phosphate (R02740, EC 5.3.1.9). Catalysed by glucose-6-phosphate isomerase, archaeal: IMF26_07795.
Pyruvate <=> Phosphoenolpyruvate. ATP + Pyruvate + Orthophosphate <=> AMP + Phosphoenolpyruvate + Diphosphate (R00206, EC 2.7.9.1). Catalysed by pyruvate, orthophosphate dikinase: IMF26_05390.
Acetyl-CoA => Acetate. ATP + Acetate + CoA <=> ADP + Acetyl-CoA + Orthophosphate (R00229, EC 6.2.1.13). Catalysed by acetate---CoA ligase (ADP-forming): IMF26_00845.
(S)-Lactate <=> Pyruvate. (S)-Lactate + NAD+ <=> Pyruvate + NADH + H+ (R00703, EC 1.1.1.27). Catalysed by L-lactate dehydrogenase: IMF26_01560.
Ethanol <=> Acetaldehyde. Ethanol + NAD+ <=> Acetaldehyde + NADH + H+ (R00754, EC 1.1.1.1). Catalysed by alcohol dehydrogenase, propanol-preferring: IMF26_02670.
D-Glucose 1-phosphate <=> alpha-D-Glucose 6-phosphate (R00959, EC 5.4.2.2). Catalysed by phosphomannomutase / phosphoglucomutase: IMF26_00635, IMF26_06530.
Salicin 6-phosphate => beta-D-Glucose 6-phosphate. Salicin 6-phosphate + H2O <=> Salicyl alcohol + beta-D-Glucose 6-phosphate (R05134, EC 3.2.1.86). Catalysed by 6-phospho-beta-glucosidase: IMF26_08690, IMF26_08705.
Arbutin 6-phosphate => beta-D-Glucose 6-phosphate. Arbutin 6-phosphate + H2O <=> Hydroquinone + beta-D-Glucose 6-phosphate (R05133, EC 3.2.1.86). Catalysed by 6-phospho-beta-glucosidase: IMF26_08690, IMF26_08705.

## Compounds on the reference map, across all species
Pyruvate; Acetyl-CoA; D-Glucose; Acetate; Oxaloacetate; Thiamin diphosphate; Phosphoenolpyruvate; Acetaldehyde; D-Fructose 6-phosphate; D-Glucose 1-phosphate; Glycerone phosphate; D-Glyceraldehyde 3-phosphate; (S)-Lactate; 3-Phospho-D-glycerate; beta-D-Glucose; 3-Phospho-D-glyceroyl phosphate; alpha-D-Glucose; D-Fructose 1,6-bisphosphate; Ethanol; 2-Phospho-D-glycerate; alpha-D-Glucose 6-phosphate; 2,3-Bisphospho-D-glycerate; beta-D-Glucose 6-phosphate; Salicin; 2-(alpha-Hydroxyethyl)thiamine diphosphate; Arbutin; Arbutin 6-phosphate; Salicin 6-phosphate; Enzyme N6-(lipoyl)lysine; Enzyme N6-(dihydrolipoyl)lysine; [Dihydrolipoyllysine-residue acetyltransferase] S-acetyldihydrolipoyllysine

## Modules complete in this genome
Glycolysis, core module involving three-carbon compounds (M00002)
Gluconeogenesis, oxaloacetate => fructose-6P (M00003)
Pyruvate oxidation, pyruvate => acetyl-CoA (M00307)

## Related pathways
Citrate cycle (TCA cycle); Pentose phosphate pathway; Starch and sucrose metabolism; Pyruvate metabolism; Propanoate metabolism; Carbon fixation by Calvin cycle
